Methylglyoxal degradation in Suhomyces tanzawaensis NRRL Y-17324

Class: Secondary metabolite metabolism. Proteins placed by automatic annotation (unreviewed entries).

Sub-pathway: (R)-lactate from methylglyoxal
Step 1 of 2: lactoylglutathione lyase (EC 4.4.1.5). Genes: CANTADRAFT_21629 (A0A1E4SLK1)
  (R)-S-lactoylglutathione = methylglyoxal + glutathione [RHEA:19069]
Step 2 of 2: hydroxyacylglutathione hydrolase (EC 3.1.2.6). Genes: CANTADRAFT_44041 (A0A1E4SSA7)
  an S-(2-hydroxyacyl)glutathione + H2O = a 2-hydroxy carboxylate + glutathione + H(+) [RHEA:21864]
